Peroxisome - Trinickia violacea
KEGG pathway tvl04146
Organism: Trinickia violacea (Prokaryotes > Bacteria > Betaproteobacteria > Trinickia)
Genes are placed on KEGG's reference pathway by orthology. The organism may not use every step.
Only part of this genome's gene assignments is listed here.
Class: Cellular Processes > Transport and catabolism

[Genes]
  FAZ95_04340: NADP-dependent isocitrate dehydrogenase [K00031; EC 1.1.1.42]
  FAZ95_32930: NADP-dependent isocitrate dehydrogenase [K00031; EC 1.1.1.42]
  FAZ95_10440: aminotransferase class V-fold PLP-dependent enzyme [K00830; EC 2.6.1.44, 2.6.1.45, 2.6.1.51]
  FAZ95_22050: aminotransferase class V-fold PLP-dependent enzyme [K00830; EC 2.6.1.44, 2.6.1.45, 2.6.1.51]
  FAZ95_01680: hydroxymethylglutaryl-CoA lyase [K01640; EC 4.1.3.4]
  FAZ95_22140: hydroxymethylglutaryl-CoA lyase [K01640; EC 4.1.3.4]
  FAZ95_22940: hydroxymethylglutaryl-CoA lyase [K01640; EC 4.1.3.4]
  FAZ95_31445: hydroxymethylglutaryl-CoA lyase [K01640; EC 4.1.3.4]
  FAZ95_12605: long-chain fatty acid--CoA ligase [K01897; EC 6.2.1.3]
  FAZ95_19360: long-chain fatty acid--CoA ligase [K01897; EC 6.2.1.3]
  nudC (FAZ95_17575): NAD+ diphosphatase [K03426; EC 3.6.1.22]
  FAZ95_18525: catalase [K03781; EC 1.11.1.6]
